Complement C2-A (Complement C2, C2, UniProt O70350)

Organism: Mus musculus
EC: 3.4.21.43

Function:
Component C2 which is part of the classical pathway of the complement system is cleaved by activated factor C1 into two fragments: C2b and C2a. C2a, a serine protease, then combines with complement factor C4b to generate the C3 or C5 convertase.

Reactions it takes part in:
Complement C2 with Mg++ => Complement C2-A + Complement C2-B
Complement C2-A + Complement C4-B => C3C5 convertase (2)